G1/S transition

Organism: Fragaria vesca
Source: Plant Reactome R-FVE-9640887

Inferred computationally, by protein orthology, from the curated rice pathway; names of forms and residue numbers follow that pathway's proteins.

Part of: Mitosis
Sub-pathways:
- Assembly of pre-replication complex (followed by: Activation of pre-replication complex)
- Activation of pre-replication complex

Steps in order:

Step 1: Activation of E2F:DP complex
Inputs: DP:E2F:RBR
Outputs: DP:E2F + phospho-mrna13926.1-v1.0-hybrid
Compartment: nucleoplasm
Enzyme or catalyst: Phospho-CDKA:CycD, cyclin-dependent protein serine/threonine kinase activity (EC 2.7.11.22)
Where:
  DP:E2F:RBR = complex of Homologues of DP transcription factor, Homologues of E2F2, mrna13926.1-v1.0-hybrid
  Homologues of DP transcription factor = any of mrna12582.1-v1.0-hybrid, mrna18382.1-v1.0-hybrid
  Homologues of E2F2 = any of mrna08432.1-v1.0-hybrid, mrna15311.1-v1.0-hybrid
  DP:E2F = complex of Homologues of DP transcription factor, Homologues of E2F2
  phospho-mrna13926.1-v1.0-hybrid: with phosphorylated residue
  Phospho-CDKA:CycD = complex of CycD, Ghost homologue of Phospho-CDKA
  CycD = any of mrna00696.1-v1.0-hybrid, Homologues of CycD3-2
  Homologues of CycD3-2 = any of mrna23840.1-v1.0-hybrid, mrna00189.1-v1.0-hybrid, mrna26368.1-v1.0-hybrid

Genes (sub-pathways included) (26): mrna00189.1-v1.0-hybrid, mrna00696.1-v1.0-hybrid, mrna01614.1-v1.0-hybrid, mrna02316.1-v1.0-hybrid, mrna03639.1-v1.0-hybrid, mrna07871.1-v1.0-hybrid, mrna08062.1-v1.0-hybrid, mrna08432.1-v1.0-hybrid, mrna08976.1-v1.0-hybrid, mrna09080.1-v1.0-hybrid, mrna09581.1-v1.0-hybrid, mrna12582.1-v1.0-hybrid, mrna12728.1-v1.0-hybrid, mrna13513.1-v1.0-hybrid, mrna13926.1-v1.0-hybrid, mrna15311.1-v1.0-hybrid, mrna17583.1-v1.0-hybrid, mrna18382.1-v1.0-hybrid, mrna19296.1-v1.0-hybrid, mrna23840.1-v1.0-hybrid, mrna26094.1-v1.0-hybrid, mrna26368.1-v1.0-hybrid, mrna27547.1-v1.0-hybrid, mrna30324.1-v1.0-hybrid, mrna30536.1-v1.0-hybrid, mrna30575.1-v1.0-hybrid